GMP biosynthesis via salvage pathway in Pseudotabrizicola alkalilacus

Class: Purine metabolism. Proteins placed by automatic annotation (unreviewed entries).

Sub-pathway: GMP from guanine
Step 1 of 1: hypoxanthine phosphoribosyltransferase (EC 2.4.2.8); xanthine phosphoribosyltransferase (EC 2.4.2.22). Genes: gpt (D1012_10985, A0A411Z2B7)
  IMP + diphosphate = hypoxanthine + 5-phospho-alpha-D-ribose 1-diphosphate [RHEA:17973]
  GMP + diphosphate = guanine + 5-phospho-alpha-D-ribose 1-diphosphate [RHEA:25424]
  XMP + diphosphate = xanthine + 5-phospho-alpha-D-ribose 1-diphosphate [RHEA:10800]
